A KEGG organism pathway
Organism: Glarea lozoyensis (Eukaryotes > Fungi > Ascomycetes > Leotiomycetes)
Projected from a reference pathway through KEGG orthologs, so not all of it need apply to this organism.

Genes
- GLAREA_12602: NagB/RpiA/CoA transferase-like protein [K01934; EC 6.3.3.2]
- GLAREA_07222: P-loop containing nucleoside triphosphate hydrolase [K00288; EC 1.5.1.5, 3.5.4.9, 6.3.4.3]
- GLAREA_11463: FAD-linked oxidoreductase [K25004; EC 1.5.1.53]
- GLAREA_12614: FAD-linked oxidoreductase [K25004; EC 1.5.1.53]
- GLAREA_01848: ABC transporter transmembrane region [K05665; EC 7.6.2.3]

The pathway described above: Folate transport and metabolism - Glarea lozoyensis
KEGG pathway glz04981
Class: Organismal Systems > Digestive system
